Organism: Zymoseptoria tritici IPO323. Proteins placed by automatic annotation (unreviewed entries).

Member: acyl-CoA oxidase (EC 1.3.3.6). Genes: MYCGRDRAFT_40497 (F9X884), MYCGRDRAFT_50735 (F9XNV5)
  a 2,3-saturated acyl-CoA + O2 = a (2E)-enoyl-CoA + H2O2 [RHEA:38959]

Pathway: peroxisomal fatty acid beta-oxidation (lipid metabolism) in Zymoseptoria tritici IPO323.
